Pyridoxal phosphate biosynthesis in Clostridium cellulosi

Genome GCA_000953215.1 (Clostridia); 6 of 8 orthologous groups present.

- PdxB, 4-phosphoerythronate dehydrogenase (COG1052; EC 1.1.1.290): CCDG5_0894 (CDZ24018.1, 314 aa)
- dxs, Deoxyxylulose-5-phosphate synthase (COG1154; EC 2.2.1.7): CCDG5_1056 (CDZ24173.1, 624 aa)
- pdxA, 4-hydroxy-L-threonine phosphate dehydrogenase PdxA (COG1995; EC 1.1.1.262): CCDG5_1413 (CDZ24527.1, 338 aa)
- pdxK, Pyridoxal/pyridoxine/pyridoxamine kinase (COG2240; EC 2.7.1.35): CCDG5_0809 (CDZ23938.1, 278 aa), CCDG5_1749 (CDZ24848.1, 287 aa)
- SNZ1, Pyridoxal 5'-phosphate synthase subunit PdxS (COG0214; EC 4.3.3.6): CCDG5_1245 (CDZ24359.1, 292 aa)
- SNZ2, Pyridoxal 5'-phosphate synthase subunit PdxT (glutamine amidotransferase) (COG0311; EC 4.3.3.6): CCDG5_1246 (CDZ24360.1, 189 aa)
Not found in this genome: pdxJ (COG0854), pdxH (COG0259)
